# Protein translocation > endoplasmic reticulum

Organism: Chondrus crispus
Source: MapMan bin assignment (Mercator4 X4, Ensembl Plants 39)

Protein translocation > endoplasmic reticulum > co-translational insertion system (10):
CHC_T00004089001, CHC_T00008305001, CHC_T00008648001, CHC_T00003568001, CHC_T00000200001, CHC_T00007693001, CHC_T00002646001, CHC_T00001378001, CHC_T00008095001, CHC_T00004896001

Protein translocation > endoplasmic reticulum > GET post-translational insertion system (2):
- CHC_T00001635001 (hypothetical protein)
- CHC_T00006022001 (hypothetical protein)

Identifier: 23.3
Parent bin: Protein translocation
Child terms with annotated genes: Protein translocation > endoplasmic reticulum > co-translational insertion system (10); Protein translocation > endoplasmic reticulum > GET post-translational insertion system (2)
